Organism: Alginatibacterium sediminis. Proteins placed by automatic annotation (unreviewed entries).

Sub-pathway: isopentenyl diphosphate from 1-deoxy-D-xylulose 5-phosphate
Step 1 of 6: 1-deoxy-D-xylulose-5-phosphate reductoisomerase (EC 1.1.1.267). Genes: dxr (DBZ36_14040, A0A420E7Q6)
  2-C-methyl-D-erythritol 4-phosphate + NADP(+) = 1-deoxy-D-xylulose 5-phosphate + NADPH + H(+) [RHEA:13717]
Step 2 of 6: 2-C-methyl-D-erythritol 4-phosphate cytidylyltransferase (EC 2.7.7.60). Genes: ispD (DBZ36_09435, A0A420ED70)
  2-C-methyl-D-erythritol 4-phosphate + CTP + H(+) = 4-CDP-2-C-methyl-D-erythritol + diphosphate [RHEA:13429]
Step 3 of 6: 4-(cytidine 5'-diphospho)-2-C-methyl-D-erythritol kinase (EC 2.7.1.148). Genes: ispE (DBZ36_18615, A0A420E6P3)
  4-CDP-2-C-methyl-D-erythritol + ATP = 4-CDP-2-C-methyl-D-erythritol 2-phosphate + ADP + H(+) [RHEA:18437]
Step 4 of 6: 2-C-methyl-D-erythritol 2,4-cyclodiphosphate synthase (EC 4.6.1.12). Genes: ispF (DBZ36_09440, A0A420ED11)
  4-CDP-2-C-methyl-D-erythritol 2-phosphate = 2-C-methyl-D-erythritol 2,4-cyclic diphosphate + CMP [RHEA:23864]
Step 5 of 6: (E)-4-hydroxy-3-methylbut-2-enyl-diphosphate synthase (flavodoxin) (EC 1.17.7.3). Genes: ispG (DBZ36_14140, A0A420E7S6)
  (2E)-4-hydroxy-3-methylbut-2-enyl diphosphate + oxidized [flavodoxin] + H2O + 2 H(+) = 2-C-methyl-D-erythritol 2,4-cyclic diphosphate + reduced [flavodoxin] [RHEA:43604]
Step 6 of 6: 4-hydroxy-3-methylbut-2-enyl diphosphate reductase (EC 1.17.7.4). Genes: ispH (DBZ36_02985, A0A420EJM5)
  isopentenyl diphosphate + 2 oxidized [2Fe-2S]-[ferredoxin] + H2O = (2E)-4-hydroxy-3-methylbut-2-enyl diphosphate + 2 reduced [2Fe-2S]-[ferredoxin] + 2 H(+) [RHEA:24488]
  dimethylallyl diphosphate + 2 oxidized [2Fe-2S]-[ferredoxin] + H2O = (2E)-4-hydroxy-3-methylbut-2-enyl diphosphate + 2 reduced [2Fe-2S]-[ferredoxin] + 2 H(+) [RHEA:24825]

Pathway: isopentenyl diphosphate biosynthesis via DXP pathway (isoprenoid biosynthesis) in Alginatibacterium sediminis.
